Organism: Brassica oleracea
Source: MapMan bin assignment (PLAZA 5.0)

Genes assigned to this bin (2):
- BolC1t01373H
- BolC3t20557H

MapMan bin: RNA processing > RNA 3'-end processing > snRNA maturation > DSP snRNA processing complex > component DSP1
Identifier: 16.3.2.1.1
Parent bin: RNA processing > RNA 3'-end processing > snRNA maturation > DSP snRNA processing complex
